NAD(+) biosynthesis in Psychrobacter aquaticus CMS 56

Class: Cofactor biosynthesis. Proteins placed by automatic annotation (unreviewed entries).

Sub-pathway: iminoaspartate from L-aspartate (oxidase route)
Step 1 of 1: L-aspartate oxidase (EC 1.4.3.16). Genes: M917_0857 (U4TBS7)
  L-aspartate + O2 = iminosuccinate + H2O2 [RHEA:25876]

Sub-pathway: nicotinate D-ribonucleotide from nicotinate
Step 1 of 1: nicotinate phosphoribosyltransferase (EC 6.3.4.21). Genes: pncB (M917_2135, U4T7S6)
  5-phospho-alpha-D-ribose 1-diphosphate + nicotinate + ATP + H2O = nicotinate beta-D-ribonucleotide + ADP + phosphate + diphosphate [RHEA:36163]

Sub-pathway: quinolinate from iminoaspartate
Step 1 of 1: quinolinate synthase (EC 2.5.1.72). Genes: M917_0858 (U4T5K1)
  iminosuccinate + dihydroxyacetone phosphate = quinolinate + phosphate + 2 H2O + H(+) [RHEA:25888]

Sub-pathway: nicotinate D-ribonucleotide from quinolinate
Step 1 of 1: nicotinate-nucleotide diphosphorylase (carboxylating) (EC 2.4.2.19). Genes: M917_0860 (U4T4A2)
  nicotinate beta-D-ribonucleotide + CO2 + diphosphate = quinolinate + 5-phospho-alpha-D-ribose 1-diphosphate + 2 H(+) [RHEA:12733]

Sub-pathway: deamido-NAD(+) from nicotinate D-ribonucleotide
Step 1 of 1: nicotinate-nucleotide adenylyltransferase (EC 2.7.7.18). Genes: nadD (M917_2840, U4T713)
  nicotinate beta-D-ribonucleotide + ATP + H(+) = deamido-NAD(+) + diphosphate [RHEA:22860]

Sub-pathway: NAD(+) from deamido-NAD(+) (L-Gln route)
Step 1 of 1: NAD(+) synthase (glutamine-hydrolyzing) (EC 6.3.5.1). Genes: nadE (M917_1744, U4T304)
  deamido-NAD(+) + L-glutamine + ATP + H2O = L-glutamate + AMP + diphosphate + NAD(+) + H(+) [RHEA:24384]
